Pathway: Basal transcription factors - Natranaeroarchaeum sulfidigenes
KEGG pathway hara03022
Organism: Natranaeroarchaeum sulfidigenes (Prokaryotes > Archaea > Methanobacteriota > Natranaeroarchaeum)
Derived from the reference map by orthology, which does not show that the pathway is active here.
Class: Genetic Information Processing > Transcription

Genes
- sua7 (AArcS_0072): Transcription initiation factor TFIIB, Brf1 subunit/Transcription initiation factor TFIIB [K03124]
- sua71 (AArcS_0902): Transcription initiation factor TFIIB, Brf1 subunit/Transcription initiation factor TFIIB [K03124]
- sua72 (AArcS_1265): Transcription initiation factor TFIIB, Brf1 subunit/Transcription initiation factor TFIIB [K03124]
- sua73 (AArcS_1615): Transcription initiation factor TFIIB, Brf1 subunit/Transcription initiation factor TFIIB [K03124]
- sua75 (AArcS_1822): Transcription initiation factor TFIIB, Brf1 subunit/Transcription initiation factor TFIIB [K03124]
- sua76 (AArcS_1951): Transcription initiation factor TFIIB, Brf1 subunit/Transcription initiation factor TFIIB [K03124]
- sua77 (AArcS_2569): Transcription initiation factor TFIIB, Brf1 subunit/Transcription initiation factor TFIIB [K03124]
- sua78 (AArcS_2627): Transcription initiation factor TFIIB, Brf1 subunit/Transcription initiation factor TFIIB [K03124]
- sua79 (AArcS_2884): Transcription initiation factor TFIIB, Brf1 subunit/Transcription initiation factor TFIIB [K03124]
- spt15 (AArcS_0166): TATA-box binding protein (TBP), component of TFIID and TFIIIB [K03120]
- tfa1 (AArcS_2056): Transcription initiation factor IIE, alpha subunit [K03136]
- xpb (AArcS_0853): ssDNA-dependent ATPase, helicase superfamily II [K10843; EC 5.6.2.4]
- dinG (AArcS_0089): Rad3-related DNA helicase [K10844; EC 5.6.2.3]
- dinG2 (AArcS_0148): Rad3-related DNA helicase [K10844; EC 5.6.2.3]
